Organism: Pseudoscardovia radai. Proteins placed by automatic annotation (unreviewed entries).

Sub-pathway: pyridoxine 5'-phosphate from D-erythrose 4-phosphate
Step 3 of 5: phosphoserine transaminase (EC 2.6.1.52). Genes: serC (PSRA_0674, A0A261EZ36)
  O-phospho-L-serine + 2-oxoglutarate = 3-phosphooxypyruvate + L-glutamate [RHEA:14329]
  4-(phosphooxy)-L-threonine + 2-oxoglutarate = (R)-3-hydroxy-2-oxo-4-phosphooxybutanoate + L-glutamate [RHEA:16573]

Pathway: pyridoxine 5'-phosphate biosynthesis (cofactor biosynthesis) in Pseudoscardovia radai.
